Organism: Lactuca sativa
Source: MapMan bin assignment (PLAZA 5.0)

Genes assigned to this bin (2):
- Lsat_1_v5_gn_9_95240
- Lsat_1_v5_gn_9_95201

MapMan bin: Cell cycle organisation > DNA replication > preinitiation > MCM replicative DNA helicase complex > associated component BICE1
Identifier: 13.2.1.2.8
Parent bin: Cell cycle organisation > DNA replication > preinitiation > MCM replicative DNA helicase complex
